Zeatin biosynthesis in Arabidopsis lyrata subsp. lyrata
Subsystem of Path2Models BMID000000141464, a genome-scale metabolic model of Arabidopsis lyrata subsp. lyrata. It holds 9 reactions and 18 genes.
The model assigns no subsystems; reactions are grouped by the KEGG pathway of their KEGG reaction, so a group may be only a fragment of its pathway. Arrows are two-way because the pipeline did not curate directions.

reaction | equation | compartment | EC | gene rule | PMID
MNXR60633_i: R08055 | H2O + an oxidized flavoprotein + trans-zeatin riboside monophosphate <=> N(6)-(dimethylallyl)adenosine 5'-phosphate(2-) + a reduced flavoprotein + dioxygen | intracellular | - | LOC9304846 | -
MNXR56965_i: 2-Isopentenyl-diphosphate:AMP delta2-isopentenyltransferase | Dimethylallyl diphosphate + AMP <=> diphosphate(3-) + N(6)-(dimethylallyl)adenosine 5'-phosphate(2-) | intracellular | 2.5.1.27 | LOC9321363 or LOC9324728 or LOC9319508 or LOC9314564 or LOC9309993 or LOC9303727 | -
MNXR60630_i: 2-Isopentenyl-diphosphate:ADP delta2-isopentenyltransferase | Dimethylallyl diphosphate + ADP <=> diphosphate(3-) + N6-(Δ2-isopentenyl)-adenosine 5'-diphosphate | intracellular | 2.5.1.- | LOC9321363 or LOC9324728 or LOC9319508 or LOC9314564 or LOC9309993 or LOC9303727 | -
MNXR60632_i: R08054 | H2O + an oxidized flavoprotein + trans-zeatin riboside diphosphate <=> a reduced flavoprotein + N6-(Δ2-isopentenyl)-adenosine 5'-diphosphate + dioxygen | intracellular | - | LOC9304846 | -
MNXR60631_i: R08053 | H2O + an oxidized flavoprotein + trans-Zeatin riboside triphosphate <=> a reduced flavoprotein + Isopentenyl-ATP + dioxygen | intracellular | - | LOC9304846 | -
MNXR58881_i: 2-Isopentenyl-diphosphate:ATP delta2-isopentenyltransferase | H(+) + Dimethylallyl diphosphate + ATP <=> diphosphate(3-) + Isopentenyl-ATP | intracellular | 2.5.1.-, 2.5.1.27 | LOC9321363 or LOC9324728 or LOC9319508 or LOC9314564 or LOC9309993 or LOC9303727 | -
MNXR59223_i: delta2-isopentenyl-diphosphate:tRNA isopentenyltransferase | Dimethylallyl diphosphate + polynucleotide <=> diphosphate(3-) + tRNA containing 6-isopentenyladenosine | intracellular | 2.5.1.75, 2.5.1.8 | LOC9310046 or LOC9315206 | -
MNXR56610_i: N6-dimethylallyladenine:(acceptor) oxidoreductase | 3-methylbut-2-enal + adenine + AH2 <=> N(6)-dimethylallyladenine + H2O + an oxidized electron acceptor | intracellular | 1.5.99.12 | LOC9325089 or LOC9322103 or LOC9317846 or LOC9308045 or LOC9305487 or LOC9312791 or LOC9302249 | -
MNXR60645_i: R08075 | H(+) + trans-Zeatin-7-beta-D-glucoside + UDP <=> UDP-D-glucose(2-) + zeatin | intracellular | 2.4.1.- | LOC9307255 or LOC9309297 | -